Methanogenesis from acetate in Methanothrix harundinacea 6Ac

Class: One-carbon metabolism. Proteins placed by automatic annotation (unreviewed entries).

Other members. Genes: Mhar_0791 (G7WKY1), Mhar_2326 (G7WQP3)
